EMBL GEMs Pararhizobium antarcticum 59: Aromatic Compound degradation
Organism: Pararhizobium antarcticum 59
5 reactions and 2 genes.
The model file names no subsystems; reactions are grouped by the subsystem or pathway that their identifiers have in BiGG, VMH, KEGG or MetaCyc, so a group may be only a fragment of its pathway.

1. Benzoylsuccinyl-CoA thiolase (BSCT)
   CoA + 4 H+ + O-Succinylbenzoyl-CoA <=> Succinyl-CoA + Benzoyl-CoA  (cytosol)

2. Succinyl:benzoate CoA transferase (SUCBZT1)
   4 H+ + Succinyl-CoA + Benzoate <=> Succinate + Benzoyl-CoA  (cytosol)

3. Benzaldehyde dehydrogenase (BZDH), EC 1.2.1.29
   H2O + NAD+ + Benzaldehyde => 2 H+ + NADH + Benzoate  (cytosol)
   Genes: WP_071833701.1

4. P-cresol transport vis diffusion (extra-organism to periplasm) (CREStex)
   P-Cresol [periplasm] <=> P-Cresol [extracellular space]

5. VNDH 2 (VNDH_2), EC 1.2.1.64
   H2O + NAD+ + 4-Hydroxybenzaldehyde => 4-Hydroxybenzoate + 2 H+ + NADH  (cytosol)
   Genes: WP_071832863.1 or WP_071833701.1